Mismatch repair - Heyndrickxia oleronia
KEGG pathway bou03430
Organism: Heyndrickxia oleronia (Prokaryotes > Bacteria > Bacilli > Heyndrickxia)
The steps and any description are KEGG's general ones. This genome's genes are matched to them by orthology.
Class: Genetic Information Processing > Replication and repair

DNA mismatch repair (MMR) is a highly conserved biological pathway that plays a key role in maintaining genomic stability. MMR corrects DNA mismatches generated during DNA replication, thereby preventing mutations from becoming permanent in dividing cells. MMR also suppresses homologous recombination and was recently shown to play a role in DNA damage signaling. Defects in MMR are associated with genome-wide instability, predisposition to certain types of cancer including HNPCC, resistance to certain chemotherapeutic agents, and abnormalities in meiosis and sterility in mammalian systems. The Escherichia coli MMR pathway has been extensively studied and is well characterized. In E. coli, the mismatch-activated MutS-MutL-ATP complex licenses MutH to incise the nearest unmethylated GATC sequence. UvrD and an exonuclease generate a gap. This gap is filled by pol III and DNA ligase. The GATC sites are then methylated by Dam. Several human MMR proteins have been identified based on their homology to E. coli MMR proteins. These include human homologs of MutS and MutL. Although E. coli MutS and MutL proteins are homodimers, human MutS and MutL homologs are heterodimers. The role of hemimethylated dGATC sites as a signal for strand discrimination is not conserved from E. coli to human. Human MMR is presumed to be nick-directed in vivo, and is thought to discriminate daughter and template strands using a strand-specific nick.

## Genes
  mutS (I5818_15390): DNA mismatch repair protein MutS [K03555]
  I5818_08415: endonuclease MutS2 [K07456]
  I5818_12200: endonuclease MutS2 [K07456]
  mutL (I5818_15385): DNA mismatch repair endonuclease MutL [K03572]
  I5818_06855: AAA family ATPase [K03657; EC 5.6.2.4]
  I5818_19485: UvrD-helicase domain-containing protein [K03657; EC 5.6.2.4]
  I5818_22285: UvrD-helicase domain-containing protein [K03657; EC 5.6.2.4]
  I5818_22460: ATP-dependent helicase [K03657; EC 5.6.2.4]
  pcrA (I5818_23725): DNA helicase PcrA [K03657; EC 5.6.2.4]
  I5818_09670: exodeoxyribonuclease VII large subunit [K03601; EC 3.1.11.6]
  xseB (I5818_09675): exodeoxyribonuclease VII small subunit [K03602; EC 3.1.11.6]
  recJ (I5818_08825): single-stranded-DNA-specific exonuclease RecJ [K07462; EC 3.1.-.-]
  ssb (I5818_24365): single-stranded DNA-binding protein [K03111]
  ssb (I5818_25850): single-stranded DNA-binding protein [K03111]
  dnaE (I5818_08210): DNA polymerase III subunit alpha [K02337; EC 2.7.7.7]
  I5818_15625: PolC-type DNA polymerase III [K03763; EC 2.7.7.7]
  dnaN (I5818_00010): DNA polymerase III subunit beta [K02338; EC 2.7.7.7]
  dnaN (I5818_02790): DNA polymerase III subunit beta [K02338; EC 2.7.7.7]
  dnaX (I5818_00125): DNA polymerase III subunit gamma/tau [K02343; EC 2.7.7.7]
  holA (I5818_09135): DNA polymerase III subunit delta [K02340; EC 2.7.7.7]
  holB (I5818_00200): DNA polymerase III subunit delta' [K02341; EC 2.7.7.7]
  I5818_22675: 3'-5' exonuclease [K02342; EC 2.7.7.7]
  ligA (I5818_23720): NAD-dependent DNA ligase LigA [K01972; EC 6.5.1.2]
  I5818_05890: DNA adenine methylase [K06223; EC 2.1.1.72]
  I5818_21965: DNA adenine methylase [K06223; EC 2.1.1.72]
